One subsystem of EMBL GEMs Bordetella holmesii ATCC 51541, a genome-scale metabolic model of Bordetella holmesii ATCC 51541: 63 reactions and 55 genes.
The model file names no subsystems; reactions are grouped by the subsystem or pathway that their identifiers have in BiGG, VMH, KEGG or MetaCyc, so a group may be only a fragment of its pathway.

1. 2-dehydro-D-gluconate reductase (NADH)
   H+ + Nicotinamide adenine dinucleotide - reduced + 2-Dehydro-D-gluconate → D-Gluconate + Nicotinamide adenine dinucleotide  (cytosol)
   Genes: WP_005012797.1

2. 2-dehydro-D-gluconate reductase (NADPH), EC 1.1.1.215
   H+ + Nicotinamide adenine dinucleotide phosphate - reduced + 2-Dehydro-D-gluconate → D-Gluconate + Nicotinamide adenine dinucleotide phosphate  (cytosol)
   Genes: WP_005012797.1

3. Arabinose-5-phosphate isomerase, EC 5.3.1.13
   D-Ribulose 5-phosphate ⇌ D-Arabinose 5-phosphate  (cytosol)
   Genes: LK440_RS14580 [WP_005018155_1]

4. N-acetylmuramate 6-phosphate hydrolase, EC 4.2.1.126
   N-acetylmuramate 6-phosphate + H2O → N-Acetyl-D-glucosamine 6-phosphate + D-Lactate  (cytosol)

5. N-acetylglucosamine-6-phosphate deacetylase, EC 3.5.1.25
   N-Acetyl-D-glucosamine 6-phosphate + H2O → Acetate + D-Glucosamine 6-phosphate  (cytosol)

6. N-acetylmannosamine 6-phosphate epimerase, EC 5.1.3.9
   N-Acetyl-D-mannosamine 6-phosphate ⇌ N-Acetyl-D-glucosamine 6-phosphate  (cytosol)

7. Alcohol dehydrogenase (glycerol), EC 1.1.1.72
   D-Glyceraldehyde + H+ + Nicotinamide adenine dinucleotide - reduced ⇌ Glycerol + Nicotinamide adenine dinucleotide  (cytosol)
   Genes: LK440_RS05790 [WP_005014330_1] or LK440_RS15695 [WP_005017629_1]

8. Glycerol kinase, EC 2.7.1.30
   ATP + Glycerol → ADP + Glycerol 3-phosphate + H+  (cytosol)
   Genes: WP_005018313.1

9. Glycerol-3-phosphate dehydrogenase (NADP), EC 1.1.1.94
   Glycerol 3-phosphate + Nicotinamide adenine dinucleotide phosphate ⇌ Dihydroxyacetone phosphate + H+ + Nicotinamide adenine dinucleotide phosphate - reduced  (cytosol)
   Genes: LK440_RS17725 [WP_005020216_1]

10. Alcohol dehydrogenase (butanol), EC 1.1.1, 1.1.1.-
   Nicotinamide adenine dinucleotide + Butanol ⇌ Butanal + H+ + Nicotinamide adenine dinucleotide - reduced  (cytosol)
   Genes: LK440_RS05790 [WP_005014330_1]

11. Aldehyde dehydrogenase (butanal, NAD)
   Butanal + H2O + Nicotinamide adenine dinucleotide → Butyrate (n-C4:0) + 2 H+ + Nicotinamide adenine dinucleotide - reduced  (cytosol)
   Genes: LK440_RS16845 [WP_005017132_1]

12. Acetyl-CoA:butyrate-CoA transferase, EC 2.8.3.8
   Acetyl-CoA + Butyrate (n-C4:0) → Acetate + Butanoyl-CoA  (cytosol)
   Genes: WP_005016617.1 and LK440_RS12285 [WP_005018897_1]

13. Fatty acid oxidation (Butanoyl-CoA )
   Butanoyl-CoA + Flavin adenine dinucleotide oxidized + H2O + Nicotinamide adenine dinucleotide → Acetoacetyl-CoA + Flavin adenine dinucleotide reduced + H+ + Nicotinamide adenine dinucleotide - reduced  (cytosol)

14. Aldehyde dehydrogenase (phenylacetaldehyde, NAD), EC 1.2.1.5
   H2O + Nicotinamide adenine dinucleotide + Phenylacetaldehyde ⇌ 2 H+ + Nicotinamide adenine dinucleotide - reduced + Phenylacetic acid  (cytosol)
   Genes: LK440_RS16845 [WP_005017132_1]

15. Aldehyde dehydrogenase (acetaldehyde, NAD), EC 1.2.1.5
   Acetaldehyde + H2O + Nicotinamide adenine dinucleotide → Acetate + 2 H+ + Nicotinamide adenine dinucleotide - reduced  (cytosol)
   Genes: paaN [WP_005012515_1] or LK440_RS16845 [WP_005017132_1]

16. Allantoate amidohydrolase, EC 3.5.3.9
   Allantoate + 2 H+ + 2 H2O → CO2 + 2 Ammonium + (-)-Ureidoglycolate  (cytosol)
   Genes: LK440_RS05965 [WP_005014271_1]

17. N-acetyl-D-mannosamine kinase, EC 2.7.1.60
   N-Acetyl-D-mannosamine + ATP → N-Acetyl-D-mannosamine 6-phosphate + ADP + H+  (cytosol)
   Genes: hprK [WP_005018135_1]

18. L-fucose isomerase, EC 5.3.1.3
   D Arabinose ⇌ D-Ribulose  (cytosol)
   Genes: WP_005019754.1

19. 3,5-cyclic-nucleotide phosphodiesterase
   H2O + Cyclic diguanosine monophosphate → H+ + 5-Phosphoguanylyl(3->5)guanosine  (cytosol)
   Genes: LK440_RS12990 [WP_005011999_1] or LK440_RS04885 [WP_005014753_1] or LK440_RS09520 [WP_017685457_1] or WP_038543354.1

20. Glycerol-2-phosphate phosphatase, EC 3.1.3.19
   Glycerol 2-phosphate + H2O → Glycerol + Phosphate  (cytosol)
   Genes: LK440_RS04725 [WP_005014810_1] or LK440_RS02135 [WP_005015820_1]

21. Galactarate dehydratase, EC 4.2.1.42
   D-Galactarate → 5-Dehydro-4-deoxy-D-glucarate + H2O  (cytosol)

22. 5-dehydro-4-deoxyglucarate aldolase, EC 4.1.2.20
   5-Dehydro-4-deoxy-D-glucarate → 2-Hydroxy-3-oxopropanoate + Pyruvate  (cytosol)
   Genes: garL [WP_005012805_1]

23. Hydroxypyruvate isomerase, EC 5.3.1.22
   Hydroxypyruvate ⇌ 2-Hydroxy-3-oxopropanoate  (cytosol)
   Genes: otnI [WP_005012495_1]

24. Tartronate semialdehyde reductase, EC 1.1.1.60
   2-Hydroxy-3-oxopropanoate + H+ + Nicotinamide adenine dinucleotide - reduced ⇌ (R)-Glycerate + Nicotinamide adenine dinucleotide  (cytosol)
   Genes: LK440_RS02705 [WP_005015582_1] or LK440_RS15310 [WP_005017831_1] or LK440_RS13280 [WP_005018740_1]

25. Methylisocitrate lyase, EC 4.1.3.30
   Methylisocitrate ⇌ Pyruvate + Succinate  (cytosol)
   Genes: prpB [WP_005012332_1] or LK440_RS01355 [WP_005016141_1] or LK440_RS00520 [WP_005016543_1]

26. Propanoyl-CoA: succinate CoA-transferase, EC 2.8.3.1
   Propanoyl-CoA + Succinate → Propionate (n-C3:0) + Succinyl-CoA  (cytosol)
   Genes: LK440_RS01560 [WP_005016064_1]

27. Acetate-CoA ligase (ADP-forming), EC 6.2.1.13
   ATP + Coenzyme A + Propionate (n-C3:0) → ADP + Phosphate + Propanoyl-CoA  (cytosol)
   Genes: LK440_RS12340 [WP_005012248_1] or acs [WP_005012252_1]

28. 2-methylcitrate synthase, EC 2.3.3.5
   H2O + Oxaloacetate + Propanoyl-CoA → 2-Methylcitrate + Coenzyme A + H+  (cytosol)
   Genes: prpC [WP_005012331_1]

29. 2-methylcitrate dehydratase, EC 4.2.1.79
   2-Methylcitrate → Cis-2-Methylaconitate + H2O  (cytosol)
   Genes: LK440_RS12155 [WP_005012329_1]

30. 2-methylisocitrate dehydratase, EC 4.2.1.99
   Cis-2-Methylaconitate + H2O ⇌ Methylisocitrate  (cytosol)
   Genes: acnD [WP_005015108_1] or acnA [WP_005015127_1] or acnB [WP_005016071_1]

31. Phosphate acetyltransferase, EC 2.3.1.8
   Phosphate + Propanoyl-CoA → Coenzyme A + Propanoyl phosphate  (cytosol)

32. Propionate kinase, EC 2.7.2.15
   ADP + Propanoyl phosphate ⇌ ATP + Propionate (n-C3:0)  (cytosol)
   Genes: LK440_RS09240 [WP_005013406_1]

33. Methylmalonyl-CoA mutase, EC 5.4.99.2
   Succinyl-CoA → (R)-Methylmalonyl-CoA  (cytosol)

34. Methylmalonyl-CoA epimerase, EC 5.1.99.1
   (R)-Methylmalonyl-CoA ⇌ (S)-Methylmalonyl-CoA  (cytosol)
   Genes: LK440_RS15380 [WP_005017812_1]

35. Methylmalonyl-CoA decarboxylase, EC 4.1.1.9
   H+ + (S)-Methylmalonyl-CoA → CO2 + Propanoyl-CoA  (cytosol)

36. Galactokinase, EC 2.7.1.6
   ATP + D-Galactose ⇌ ADP + Alpha-D-Galactose 1-phosphate + H+  (cytosol)

37. Hydroxypyruvate reductase (NADH), EC 1.1.1.81
   H+ + Hydroxypyruvate + Nicotinamide adenine dinucleotide - reduced → (R)-Glycerate + Nicotinamide adenine dinucleotide  (cytosol)
   Genes: WP_005012797.1 or LK440_RS05425 [WP_005014461_1] or WP_005014721.1 or LK440_RS15035 [WP_005017975_1]

38. Hydroxypyruvate reductase (NADPH), EC 1.1.1.81
   H+ + Hydroxypyruvate + Nicotinamide adenine dinucleotide phosphate - reduced → (R)-Glycerate + Nicotinamide adenine dinucleotide phosphate  (cytosol)
   Genes: WP_005012797.1 or WP_005014721.1

39. Lactaldehyde dehydrogenase, EC 1.2.1.22
   H2O + L-Lactaldehyde + Nicotinamide adenine dinucleotide → 2 H+ + L-Lactate + Nicotinamide adenine dinucleotide - reduced  (cytosol)
   Genes: LK440_RS16845 [WP_005017132_1] or LK440_RS15695 [WP_005017629_1]

40. Lacaldehyde reductase (S-propane-1,2-diol forming), EC 1.1.1.77
   H+ + L-Lactaldehyde + Nicotinamide adenine dinucleotide - reduced ⇌ (S)-Propane-1,2-diol + Nicotinamide adenine dinucleotide  (cytosol)
   Genes: WP_005015286.1

41. Malate decarboxylating oxidoreductase (decarboxylating), EC 1.1.1.83
   D-Malate + Nicotinamide adenine dinucleotide → CO2 + Nicotinamide adenine dinucleotide - reduced + Pyruvate  (cytosol)
   Genes: LK440_RS04970 [WP_050557407_1]

42. Ring 1,2-phenylacetyl-CoA epoxidase (NADPH)
   H+ + Nicotinamide adenine dinucleotide phosphate - reduced + O2 + Phenylacetyl-CoA → H2O + Nicotinamide adenine dinucleotide phosphate + Ring 1,2-epoxyphenylacetyl-CoA  (cytosol)

43. Ring 1,2-epoxyphenylacetyl-CoA isomerase (oxepin-CoA forming)
   Ring 1,2-epoxyphenylacetyl-CoA ⇌ 2-oxepin-2(3H)-ylideneacetyl-CoA  (cytosol)
   Genes: paaG [WP_005012517_1]

44. Oxepin-CoA hydrolase/ 3-oxo-5,6-dehydrosuberyl-CoA semialdehyde dehydrogenase (NADP+)
   2-oxepin-2(3H)-ylideneacetyl-CoA + 2 H2O + Nicotinamide adenine dinucleotide phosphate → 3-oxo-5,6-dehydrosuberyl-CoA + 2 H+ + Nicotinamide adenine dinucleotide phosphate - reduced  (cytosol)
   Genes: LK440_RS13785 [WP_005018562_1]

45. 3-oxo-5,6-dehydrosuberyl-CoA thiolase, EC 2.3.1.223
   3-oxo-5,6-dehydrosuberyl-CoA + Coenzyme A → 2,3-dehydroadipyl-CoA + Acetyl-CoA  (cytosol)
   Genes: paaG [WP_005012517_1] and pcaF [WP_005019101_1]

46. 2,3-dehydroadipyl-CoA hydratase, EC 4.2.1.17
   2,3-dehydroadipyl-CoA + H2O ⇌ (3S)-3-Hydroxyadipyl-CoA  (cytosol)
   Genes: LK440_RS10265 [WP_005012991_1] or LK440_RS02550 [WP_005015660_1]

47. 3-hydroxyadipyl-CoA dehydrogenase (NAD+), EC 1.1.1.35
   (3S)-3-Hydroxyadipyl-CoA + Nicotinamide adenine dinucleotide ⇌ H+ + Nicotinamide adenine dinucleotide - reduced + 3-Oxoadipyl-CoA  (cytosol)
   Genes: LK440_RS00305 [WP_005016624_1]

48. Acetyl-CoA:hexanoate-CoA transferase, EC 2.8.3.8
   Acetyl-CoA + Hexanoate (n-C6:0) → Acetate + Hexanoyl-CoA (n-C6:0CoA)  (cytosol)
   Genes: WP_005016617.1 and LK440_RS12285 [WP_005018897_1]

49. Phosphoglycolate phosphatase, EC 3.1.3.18
   2-Phosphoglycolate + H2O → Glycolate + Phosphate  (cytosol)
   Genes: LK440_RS17595 [WP_005016804_1] or LK440_RS15065 [WP_005017962_1] or LK440_RS14695 [WP_005018113_1]

50. Phosphoglucomutase, EC 5.4.2.5
   D-Glucose 1-phosphate ⇌ D-Glucose 6-phosphate  (cytosol)

51. Ribokinase, EC 2.7.1.15
   ATP + D-Ribose → ADP + H+ + Alpha-D-Ribose 5-phosphate  (cytosol)

52. UDPglucose 4-epimerase, EC 5.1.3.2
   UDPglucose ⇌ UDPgalactose  (cytosol)
   Genes: LK440_RS16890 [WP_005017117_1]

53. L-xylulokinase, EC 2.7.1.53
   ATP + L-Xylulose → ADP + H+ + L-Xylulose 5-phosphate  (cytosol)

54. L-xylulose 5-phosphate 3-epimerase, EC 5.1.3.22
   L-Xylulose 5-phosphate → L-Ribulose 5-phosphate  (cytosol)

55. L-ribulose-phosphate 4-epimerase, EC 5.1.3.4
   L-Ribulose 5-phosphate ⇌ D-Xylulose 5-phosphate  (cytosol)
   Genes: LK440_RS09070 [WP_005013473_1]

56. Amylomaltase (maltohexaose), EC 2.4.1.25
   Maltose + Maltohexaose → D-Glucose + Maltoheptaose  (cytosol)

57. Maltodextrin glucosidase (maltoheptaose), EC 3.2.1.20
   H2O + Maltoheptaose → D-Glucose + Maltohexaose  (cytosol)
   Genes: LK440_RS02145 [WP_005015817_1]

58. Maltodextrin glucosidase (maltohexaose), EC 3.2.1.20
   H2O + Maltohexaose → D-Glucose + Maltopentaose  (cytosol)
   Genes: LK440_RS02145 [WP_005015817_1]

59. Maltodextrin glucosidase (maltopentaose), EC 3.2.1.74
   H2O + Maltopentaose → D-Glucose + Maltotetraose  (cytosol)
   Genes: LK440_RS02145 [WP_005015817_1]

60. Maltodextrin glucosidase (maltotetraose)
   H2O + Maltotetraose → D-Glucose + Maltotriose  (cytosol)
   Genes: LK440_RS02145 [WP_005015817_1]

61. Maltodextrin glucosidase (maltotriose), EC 3.2.1.20
   H2O + Maltotriose → D-Glucose + Maltose  (cytosol)
   Genes: LK440_RS02145 [WP_005015817_1]

62. Formyl-CoA Transferase, EC 2.8.3.16
   Formyl-CoA + Oxalate ⇌ Formate + Oxalyl-CoA  (cytosol)
   Genes: LK440_RS14845 [WP_005020378_1]

63. Oxalyl-CoA decarboxylase, EC 4.1.1.8
   H+ + Oxalyl-CoA → CO2 + Formyl-CoA  (cytosol)

Genes: WP_005012797.1, LK440_RS14580, LK440_RS12340, acs, LK440_RS05790, LK440_RS15695, LK440_RS16845, paaN, LK440_RS05965, hprK, WP_005019754.1, WP_005016617.1, LK440_RS12285, LK440_RS12990, LK440_RS04885, LK440_RS09520, WP_038543354.1, LK440_RS10265, LK440_RS02550, LK440_RS14845, LK440_RS04725, LK440_RS02135, LK440_RS17725, garL, WP_005018313.1, LK440_RS00305, otnI, LK440_RS05425, WP_005014721.1, LK440_RS15035, WP_005015286.1, LK440_RS04970, LK440_RS12155, prpB, LK440_RS01355, LK440_RS00520, prpC, acnD, acnA, acnB, LK440_RS02145, LK440_RS15380, LK440_RS13785, paaG, pcaF, LK440_RS17595, LK440_RS15065, LK440_RS14695, LK440_RS09240, LK440_RS01560, LK440_RS09070, LK440_RS02705, LK440_RS15310, LK440_RS13280, LK440_RS16890

Subsystem: Alternate Carbon Metabolism